AMP biosynthesis via salvage pathway in Nostoc cycadae WK-1

Class: Purine metabolism. Proteins placed by automatic annotation (unreviewed entries).

Sub-pathway: AMP from ADP
Step 1 of 1: adenylate kinase (EC 2.7.4.3). Genes: adk (NCWK1_2137, A0A2H6LGN9), adk (NCWK1_3762, A0A2H6LLG5)
  AMP + ATP = 2 ADP [RHEA:12973]

Sub-pathway: AMP from adenine
Step 1 of 1: adenine phosphoribosyltransferase (EC 2.4.2.7). Genes: apt (NCWK1_4853, A0A2H6LPE2)
  AMP + diphosphate = 5-phospho-alpha-D-ribose 1-diphosphate + adenine [RHEA:16609]
